Clusters of the STRING functional association network
Organism: Methanothrix soehngenii GP6
Each line gives the genes, then the name.

MCON_RS00030, MCON_RS00035, MCON_RS04010, MCON_RS04015, MCON_RS04020 -> Mixed, incl. Tetratricopeptide repeat 2, and Tetratricopeptide repeats
MCON_RS04035, MCON_RS04040, MCON_RS04045, MCON_RS04050, MCON_RS06315 -> DJ-1/PfpI, and Tetratricopeptide repeat 1
rpl30e, rpl24e, rpmD, rpmF, rplW, rplU, rplL, rplA -> Large ribosomal subunit, and TRASH domain
MCON_RS06300, MCON_RS06305, MCON_RS06475, MCON_RS15240, MCON_RS08715, alaS, MCON_RS08735, MCON_RS08740, MCON_RS09585, MCON_RS09590, MCON_RS10635, htpX2, MCON_RS11110, MCON_RS11115 -> Mixed, incl. External side of plasma membrane, and Microbody
MCON_RS06475, alaS, MCON_RS10635, htpX2, MCON_RS11110, MCON_RS11115 -> Mixed, incl. Microbody, and Peptidase M48
MCON_RS00005, MCON_RS00015, MCON_RS00020, MCON_RS00490, MCON_RS00610, phr, MCON_RS01280, MCON_RS01285, MCON_0400, MCON_RS02275, MCON_RS02280, MCON_RS15075, MCON_RS05725, MCON_RS06675, MCON_RS07315, MCON_RS07385, MCON_RS15175, MCON_RS07395, taw1, MCON_RS08080, MCON_RS08380, MCON_RS08385, taw2, MCON_RS08460, MCON_RS11645, MCON_RS11650, MCON_RS11845, MCON_RS11850, MCON_RS11855, MCON_RS12155, MCON_RS15345, MCON_RS16740, MCON_RS12480, MCON_RS12795, MCON_RS12925, MCON_RS12930, MCON_RS12935, MCON_RS12940, MCON_RS12945, MCON_RS13585, MCON_RS13960, kptA, MCON_RS14330, MCON_RS14335, MCON_RS14340, MCON_RS14345, MCON_RS14410, MCON_RS14565, MCON_RS14570, MCON_RS14575, MCON_RS14585, MCON_RS14850, MCON_RS15430, MCON_RS14865, MCON_RS14870 -> Mostly uncharacterized, incl. Immunoglobulin-like fold, and Pentapeptide repeat
MCON_RS00015, MCON_RS00020, MCON_RS00490, MCON_RS00610, phr, MCON_RS01280, MCON_RS01285, MCON_0400, MCON_RS02275, MCON_RS02280, MCON_RS05725, MCON_RS06675, taw1, MCON_RS08080, MCON_RS08380, MCON_RS08385, taw2, MCON_RS11845, MCON_RS11850, MCON_RS11855, MCON_RS12155, MCON_RS15345, MCON_RS16740, MCON_RS12480, MCON_RS12795, MCON_RS12935, MCON_RS12940, MCON_RS12945, MCON_RS13960, kptA, MCON_RS14330, MCON_RS14335, MCON_RS14340, MCON_RS14345, MCON_RS14410, MCON_RS14565 -> Mixed, incl. Pentapeptide repeat, and TPR repeat
MCON_RS00610, MCON_RS02275, MCON_RS02280, MCON_RS05725, MCON_RS11845, MCON_RS11850, MCON_RS11855, MCON_RS12155, MCON_RS15345, MCON_RS16740, MCON_RS12795, MCON_RS12935, MCON_RS12940, MCON_RS12945, MCON_RS14330, MCON_RS14335, MCON_RS14340, MCON_RS14345, MCON_RS14565 -> Mixed, incl. Pentapeptide repeat, and Tetratricopeptide repeat
MCON_RS00610, MCON_RS02275, MCON_RS02280, MCON_RS05725, MCON_RS12155, MCON_RS15345, MCON_RS16740, MCON_RS12795, MCON_RS12935, MCON_RS12940, MCON_RS12945, MCON_RS14565 -> Mixed, incl. CHAT domain, and TPR repeat
MCON_RS00610, MCON_RS05725, MCON_RS12795, MCON_RS12935, MCON_RS12940, MCON_RS12945, MCON_RS14565 -> Mixed, incl. CHAT domain, and Tetratricopeptide repeat
MCON_RS00490, phr, MCON_RS01280, MCON_RS01285, MCON_0400, MCON_RS06675, taw1, MCON_RS08080, MCON_RS08380, MCON_RS08385, taw2, MCON_RS12480, MCON_RS13960, kptA, MCON_RS14410 -> Mixed, incl. Immunoglobulin-like fold, and Carotenoid metabolic process
MCON_RS00490, MCON_RS01280, MCON_RS01285, MCON_RS12480, MCON_RS13960 -> Mixed, incl. Carotenoid metabolic process, and Six-bladed beta-propeller, TolB-like
taw1, MCON_RS08080, MCON_RS08380, MCON_RS08385, taw2, kptA -> Mixed, incl. Oxo-acid-lyase activity, and SAM-dependent methyltransferase TRM5/TYW2-type
MCON_RS00005, MCON_RS15075, MCON_RS07315, MCON_RS07385, MCON_RS15175, MCON_RS07395, MCON_RS08460, MCON_RS11645, MCON_RS11650, MCON_RS12925, MCON_RS12930, MCON_RS13585, MCON_RS14570, MCON_RS14575, MCON_RS14585, MCON_RS14850, MCON_RS15430, MCON_RS14865, MCON_RS14870 -> Mixed, incl. Extracellular space, and Subtilase family
MCON_RS00005, MCON_RS15075, MCON_RS07315, MCON_RS08460, MCON_RS13585, MCON_RS14570, MCON_RS14575, MCON_RS14585, MCON_RS14850, MCON_RS15430, MCON_RS14865, MCON_RS14870 -> Mixed, incl. Subtilase family, and Extracellular space
MCON_RS07315, MCON_RS08460, MCON_RS13585, MCON_RS14850, MCON_RS15430, MCON_RS14865, MCON_RS14870 -> Mixed, incl. Fibronectin type III, and Calcium ion transport
MCON_RS00005, MCON_RS15075, MCON_RS14570, MCON_RS14575, MCON_RS14585 -> Extracellular space, and Chagasin-like superfamily
MCON_RS06645, MCON_RS06650, MCON_RS06660, ligB, MCON_RS06670, MCON_RS06680 -> Mixed, incl. DNA ligase N terminus, and Winged helix-turn-helix DNA-binding
rpsG, rplM, rplE, rpsN, rpsC, eif5A -> Small ribosomal subunit, and Ribosome binding
MCON_RS05140, MCON_RS05150, MCON_1194, MCON_RS05160, MCON_RS05165, ectC, ectB, ectA -> Mixed, incl. Glycine, serine and threonine metabolism, and Conserved hypothetical protein CHP00300
mtfK, htpX1, pspAB, MCON_RS01265, pspAA, MCON_RS16080, MCON_RS15140, MCON_RS07750, MCON_RS07755, mtfK-2, MCON_RS12545 -> Mixed, incl. Rotamase, and Lamin Tail Domain
htpX1, pspAB, MCON_RS01265, pspAA, MCON_RS16080, MCON_RS15140 -> Mixed, incl. Peptidase M48, and Lamin Tail Domain
mtfK, MCON_RS07750, MCON_RS07755, mtfK-2, MCON_RS12545 -> Rotamase, and Lamin Tail Domain
rimI, MCON_RS15860, MCON_RS00310, MCON_RS00315, MCON_RS00320, MCON_RS00325, MCON_RS00330, MCON_RS00335, MCON_RS00405, MCON_RS00410, MCON_0102, MCON_0103, MCON_RS14975, rqcH, MCON_RS01360, MCON_RS03080, MCON_RS15055, MCON_RS03090, MCON_RS03095, MCON_RS03410, MCON_RS04320, MCON_0999, MCON_RS04350, MCON_RS04825, MCON_RS04830, MCON_RS04835, MCON_RS04840, MCON_RS04845, MCON_RS05785, scpB, MCON_RS10340, MCON_RS10345, MCON_RS15310, MCON_RS10355, MCON_RS10360, MCON_RS10365, MCON_RS10375, scpA, smc, MCON_RS11350, MCON_RS11360, MCON_RS12435, MCON_RS13610, MCON_RS13615, rnz, MCON_RS13695, yihY, MCON_RS13705, MCON_RS13710, MCON_RS13715, MCON_RS13720, MCON_RS13725, MCON_RS13730, MCON_RS13735, MCON_RS14175 -> Mixed, incl. DNA modification, and ATP-dependent activity, acting on DNA
rimI, MCON_RS15860, MCON_RS00310, MCON_RS00315, MCON_RS00320, MCON_RS00325, MCON_RS00330, MCON_RS00335, rqcH, MCON_RS01360, MCON_RS03080, MCON_RS15055, MCON_RS03090, MCON_RS03095, MCON_RS03410, MCON_RS04320, MCON_0999, MCON_RS04350, MCON_RS05785, scpB, MCON_RS10340, MCON_RS10345, MCON_RS15310, MCON_RS10355, MCON_RS10360, MCON_RS10365, MCON_RS10375, scpA, smc, MCON_RS11350, MCON_RS12435, MCON_RS13610, MCON_RS13615, rnz, MCON_RS13695, yihY, MCON_RS13705, MCON_RS13710, MCON_RS13715, MCON_RS13720, MCON_RS13725, MCON_RS13730, MCON_RS13735, MCON_RS14175 -> Mixed, incl. DNA modification, and Helicase activity
rimI, MCON_RS15860, MCON_RS00310, MCON_RS00315, MCON_RS00320, MCON_RS00325, MCON_RS00330, MCON_RS00335, rqcH, MCON_RS01360, MCON_RS03080, MCON_RS15055, MCON_RS03090, MCON_RS03095, MCON_RS03410, MCON_RS04320, MCON_0999, MCON_RS04350, MCON_RS05785, MCON_RS10340, MCON_RS10345, MCON_RS15310, MCON_RS10355, MCON_RS10360, MCON_RS10365, MCON_RS10375, MCON_RS11350, MCON_RS12435 -> Mixed, incl. DNA modification, and Schlafen, AlbA_2 domain
rimI, MCON_RS15860, MCON_RS00310, MCON_RS00315, MCON_RS00320, MCON_RS00325, MCON_RS00330, MCON_RS00335, rqcH, MCON_RS01360, MCON_RS03080, MCON_RS15055, MCON_RS03090, MCON_RS03095, MCON_RS03410, MCON_RS04320, MCON_RS05785, MCON_RS11350, MCON_RS12435 -> Mixed, incl. DNA modification, and Schlafen, AlbA_2 domain
MCON_RS00315, MCON_RS00330, MCON_RS00335, rqcH, MCON_RS03080, MCON_RS15055, MCON_RS03090, MCON_RS03095, MCON_RS03410, MCON_RS04320, MCON_RS05785, MCON_RS11350, MCON_RS12435 -> Mixed, incl. DNA modification, and Schlafen, AlbA_2 domain
MCON_RS00315, MCON_RS00330, MCON_RS00335, rqcH, MCON_RS03410, MCON_RS04320, MCON_RS11350 -> Mixed, incl. Restriction endonuclease, type I, HsdR, N-terminal, and DNA methylation on adenine
rimI, MCON_RS15860, MCON_RS00310, MCON_RS00320, MCON_RS00325 -> Mixed, incl. YhcG, N-terminal, and Protein acylation
MCON_RS10340, MCON_RS10345, MCON_RS15310, MCON_RS10355, MCON_RS10360, MCON_RS10365, MCON_RS10375 -> Mixed, incl. SNF2-like, N-terminal domain superfamily, and Uncharacterised protein family UPF0175
scpB, scpA, smc, MCON_RS13695, yihY, MCON_RS13705, MCON_RS13710, MCON_RS13715, MCON_RS13720, MCON_RS13725, MCON_RS13730, MCON_RS13735, MCON_RS14175 -> Mixed, incl. Double-strand break repair, and Helicase HerA, central domain
rpsJ, infB, rplO, rpsQ, rpsS-2 -> Ribosomal protein L18e/L15P, and Small ribosomal subunit
MCON_RS13715, MCON_RS13720, MCON_RS13725, MCON_RS13730, MCON_RS13735 -> Double-strand break repair, and Helicase HerA, central domain
MCON_RS00405, MCON_RS00410, MCON_0102, MCON_0103, MCON_RS14975, MCON_RS04825, MCON_RS04830, MCON_RS04835, MCON_RS04840, MCON_RS04845, MCON_RS11360 -> Mostly uncharacterized, incl. PLD-like domain, and MmeI-like, DNA-methyltransferase domain
MCON_RS04830, MCON_RS04835, MCON_RS04840, MCON_RS04845, MCON_RS11360 -> Mixed, incl. PLD-like domain, and MmeI-like, DNA-methyltransferase domain
MCON_RS00405, MCON_RS00410, MCON_0102, MCON_0103, MCON_RS14975 -> Mixed, incl. PIN-like domain superfamily
MCON_RS03445, MCON_RS08795, MCON_RS08800, MCON_RS08805, MCON_RS08810, MCON_RS08815, MCON_RS08820, MCON_RS08825, MCON_RS08830, MCON_RS08835, MCON_RS08840 -> Mixed, incl. DNA alkylation, and Methyltransferase domain 25
MCON_RS08805, MCON_RS08810, MCON_RS08815, MCON_RS08820, MCON_RS08825 -> Mixed, incl. DNA methylase, and Tetratricopeptide repeat
MCON_RS00450, MCON_RS00480, MCON_RS01275, MCON_RS01365, MCON_RS01475, MCON_RS01480, MCON_RS01490, MCON_RS01495, MCON_RS02925, relB, MCON_RS15505, MCON_RS02940, MCON_RS02945, MCON_RS03860, trkA, MCON_RS04870, MCON_RS04970, MCON_RS05805, MCON_RS07705, MCON_RS07710, MCON_RS07715, MCON_RS07720, MCON_RS07725, MCON_RS08965, serS, MCON_RS08975, MCON_RS08990, MCON_RS09125, MCON_RS09130, MCON_RS09135, MCON_RS09140, MCON_RS09145, MCON_RS09660, MCON_RS10005, MCON_RS10650, MCON_RS11100, MCON_RS12030, corA, MCON_RS12040, MCON_RS12045, MCON_RS12050, MCON_RS12055, MCON_RS12060, MCON_RS12460, MCON_RS12465, MCON_RS13180, MCON_RS13185, MCON_RS13190, MCON_RS13195, MCON_RS13925, MCON_RS14470, MCON_RS14475, MCON_RS14480, MCON_RS14485, MCON_RS14490, MCON_RS14495, MCON_RS15410, MCON_RS14530 -> Mixed, incl. Metal ion transport, and Ferrous iron transporter FeoA domain
